Malonyl-CoA biosynthesis in Aspergillus sydowii CBS 593.65

Class: Lipid metabolism. Proteins placed by automatic annotation (unreviewed entries).

Sub-pathway: malonyl-CoA from acetyl-CoA
Step 1 of 1: biotin carboxylase (EC 6.3.4.14); acetyl-CoA carboxylase (EC 6.4.1.2). Genes: ASPSYDRAFT_151880 (A0A1L9THB4)
  N(6)-biotinyl-L-lysyl-[protein] + hydrogencarbonate + ATP = N(6)-carboxybiotinyl-L-lysyl-[protein] + ADP + phosphate + H(+) [RHEA:13501]
  hydrogencarbonate + acetyl-CoA + ATP = malonyl-CoA + ADP + phosphate + H(+) [RHEA:11308]

Not placed at a step:
Other members. Genes: ASPSYDRAFT_83196 (A0A1L9SY79)
